One subsystem of EMBL GEMs Gordonia sihwensis NBRC 108236, a genome-scale metabolic model of Gordonia sihwensis NBRC 108236: 5 reactions and 2 genes.
The model file names no subsystems; reactions are grouped by the subsystem or pathway that their identifiers have in BiGG, VMH, KEGG or MetaCyc, so a group may be only a fragment of its pathway.

- FADH2 + O2 + 4-Hydroxyphenylacetate => FAD + H2O + 3-4-Dihydroxyphenylacetate in the cytosol. 4 hydroxyphenylacetate 3 monooxygenase FADH2 (EC 1.14.14.9), no gene assigned.
- O2 + 3-4-Dihydroxyphenylacetate => H+ + 2-Hydroxy-5-carboxymethylmuconate-Semialdehyde in the cytosol. 3 4 dihydroxyphenylacetate 2 3 dioxygenase (EC 1.13.11.15), no gene assigned.
- H2O + NAD+ + 2-Hydroxy-5-carboxymethylmuconate-Semialdehyde => 2 H+ + NADH + 5-Carboxymethyl-2-hydroxymuconate in the cytosol. 4 carboxy 2 hydroxymuconate 6 semialdehyde dehydrogenase (EC 1.2.1.60), no gene assigned.
- 5-Carboxymethyl-2-hydroxymuconate => 5-Carboxy-2-oxohept-3-enedioate in the cytosol. 5 carboxymethyl 2 hydroxymuconate delta isomerase (EC 5.3.3.10), no gene assigned.
- H+ + 5-Carboxy-2-oxohept-3-enedioate => CO2 + 2-Hydroxyhepta-2-4-dienedioate in the cytosol. 5 carboxy 2 oxohept 3 enedioate decarboxylation, encoded by WP_006895943.1 or WP_006896616.1.

Genes: WP_006895943.1, WP_006896616.1

Subsystem: 4 hydroxyphenylacetate catabolism